Organism: Zalophus californianus. Proteins placed by automatic annotation (unreviewed entries).

Sub-pathway: isocitrate from oxaloacetate
Step 1 of 2: citrate synthase (unknown stereospecificity) (EC 2.3.3.16); citrate (Si)-synthase (EC 2.3.3.1). Genes: CS (A0A6J2D0C5)
  oxaloacetate + acetyl-CoA + H2O = citrate + CoA + H(+) [RHEA:16845]
Step 2 of 2: aconitate hydratase (EC 4.2.1.3). Genes: ACO2 (A0A6J2D1M8)
  citrate = D-threo-isocitrate [RHEA:10336]

Sub-pathway: succinyl-CoA from 2-oxoglutarate (dehydrogenase route)
Step 1 of 1: dihydrolipoyllysine-residue succinyltransferase (EC 2.3.1.61). Genes: DLST (A0A6J2B504)
  N(6)-[(R)-dihydrolipoyl]-L-lysyl-[protein] + succinyl-CoA = N(6)-[(R)-S(8)-succinyldihydrolipoyl]-L-lysyl-[protein] + CoA [RHEA:15213]

Sub-pathway: succinate from succinyl-CoA (ligase route)
Step 1 of 1: succinate--CoA ligase (ADP-forming) (EC 6.2.1.5). Genes: SUCLA2 (A0A6J2CQI5)
  succinate + ATP + CoA = succinyl-CoA + ADP + phosphate [RHEA:17661]
Step 1 of 1: succinate--CoA ligase (ADP-forming) (EC 6.2.1.5); succinate--CoA ligase (GDP-forming) (EC 6.2.1.4). Genes: SUCLG1 (A0A6J2FEH1)
  succinate + ATP + CoA = succinyl-CoA + ADP + phosphate [RHEA:17661]
  GTP + succinate + CoA = succinyl-CoA + GDP + phosphate [RHEA:22120]
Step 1 of 1: succinate--CoA ligase (GDP-forming) (EC 6.2.1.4). Genes: LOC113916925 (A0A6J2C6Z8), SUCLG2 (A0A6J2CJ44)
  GTP + succinate + CoA = succinyl-CoA + GDP + phosphate [RHEA:22120]

Sub-pathway: fumarate from succinate (eukaryal route)
Step 1 of 1: succinate dehydrogenase (EC 1.3.5.1). Genes: SDHA (A0A6J2E1Z9)
  a quinone + succinate = fumarate + a quinol [RHEA:40523]
  (R)-malate + a quinone = enol-oxaloacetate + a quinol [RHEA:79827]
  (S)-malate + a quinone = enol-oxaloacetate + a quinol [RHEA:79831]
  a ubiquinone + succinate = a ubiquinol + fumarate [RHEA:13713]
Step 1 of 1: succinate dehydrogenase (EC 1.3.5.1). Genes: SDHB (A0A6J2FLM8), LOC113925738 (A0A6P9F583)
  a quinone + succinate = fumarate + a quinol [RHEA:40523]
  (S)-malate + a quinone = enol-oxaloacetate + a quinol [RHEA:79831]
  (R)-malate + a quinone = enol-oxaloacetate + a quinol [RHEA:79827]
Step 1 of 1: succinate dehydrogenase (EC 1.3.5.1). Genes: SDHA (A0A6J2DUU8)
  a quinone + succinate = fumarate + a quinol [RHEA:40523]
  (S)-malate + a quinone = enol-oxaloacetate + a quinol [RHEA:79831]
  (R)-malate + a quinone = enol-oxaloacetate + a quinol [RHEA:79827]
  a ubiquinone + succinate = a ubiquinol + fumarate [RHEA:13713]

Sub-pathway: (S)-malate from fumarate
Step 1 of 1: fumarate hydratase (EC 4.2.1.2). Genes: FH (A0A6J2EDS9)
  (S)-malate = fumarate + H2O [RHEA:12460]

Pathway: tricarboxylic acid cycle (carbohydrate metabolism) in Zalophus californianus.
